MapMan bin: RNA processing > organelle machinery > RNA modification > C-to-U RNA editing > PPR-type RNA editing factor activities > RNA editing factor (MEF1)
Species: Eucalyptus grandis
Database: MapMan bin assignment (PLAZA 5.0)
Identifier: 16.11.3.3.4.3
Parent bin: RNA processing > organelle machinery > RNA modification > C-to-U RNA editing > PPR-type RNA editing factor activities

Genes assigned to this bin (1):
- LOC104422821 (putative pentatricopeptide repeat-containing protein At5g52630)
